Organism: Raoultella planticola ATCC 33531
Category: Metabolite Pathway / Metabolic
Propagated by homology from SMP0001906

Summary
The pathway can start in various spots. First step in this case starts with NADH interacting with a menaquinone oxidoreductase resulting in the release of a NADH and a hydrogen Ion, at the same time in the inner membrane a menaquinone interacts with 2 electrons and 2 hydrogen ions thus releasing a menaquinol. This allows for 4 hydrogen ions to be transferred from the cytosol to the periplasmic space. The menaquinol then interacts with a dimethyl sulfoxide reductase resulting in the release of 2 hydrogen ion and 2 electrons. At the same time dimethyl sulfoxide and 2 hydrogen ions interact with the enzyme resulting in the release of a dimethyl sulfide and a water molecule, this reaction happening in the periplasmic space. The second set of reactions starts with a hydrogen interacting with a menaquinone oxidoreductase resulting in the release of two electrons being released into the inner membrane which then react with with 2 hydrogen ion and a menaquinone to produce a menaquinol. This menaquinol then reacts with a trimethylamine N-oxide reductase following the same steps as mentioned before. The third set of reactions starts with with formate interacting with a formate dehydrogenase-O resulting in a release of carbon dioxide and a hydrogen ion, this releases 2 electrons that interact with a menaquinone and two hydrogen ions. This releases a menaquinol which then reacts with a trimethylamine N-oxide reductase following the same steps as mentioned before

Compounds and other labels in the diagram
Carbon dioxide; Dimethylsulfide; Dimethyl sulfoxide; Electron; Formic acid; Hydrogen Ion; Menaquinol 8; menaquinone-8; NAD; NADH; NAD  H+; Water

Pathway: Dimethyl Sulfoxide Electron Transfer (SMP0477596)